# Amino acid metabolism > biosynthesis > shikimate family > tryptophan > tryptophan synthase heterodimer > subunit beta

Organism: Oryza sativa ssp. indica
Source: MapMan bin assignment (PLAZA 5.0)

Genes assigned to this bin (1):
- OsR498G0815133300.01

Identifier: 4.1.5.3.5.2
Parent bin: Amino acid metabolism > biosynthesis > shikimate family > tryptophan > tryptophan synthase heterodimer
